Organism: Halopolyspora algeriensis. Proteins placed by automatic annotation (unreviewed entries).

Sub-pathway: L-cysteine from L-homocysteine and L-serine
Step 1 of 2: cystathionine beta-synthase (EC 4.2.1.22). Genes: DFQ14_11391 (A0A368VK32)
  L-homocysteine + L-serine = L,L-cystathionine + H2O [RHEA:10112]

Pathway: L-cysteine biosynthesis (amino-acid biosynthesis) in Halopolyspora algeriensis.
